Organism: Streptomyces olivochromogenes. Proteins placed by automatic annotation (unreviewed entries).

Sub-pathway: carbamoyl phosphate from L-arginine
Step 1 of 2: arginine deiminase (EC 3.5.3.6). Genes: arcA (SO3561_05266, A0A250VI34)
  L-arginine + H2O = L-citrulline + NH4(+) [RHEA:19597]

Pathway: L-arginine degradation via ADI pathway (amino-acid degradation) in Streptomyces olivochromogenes.
